Vesicle trafficking > post-Golgi trafficking > clathrin coated vesicle (CCV) machinery > TPLATE cargo co-adaptor complex > component TASH3
Ceratophyllum demersum, MapMan bin assignment (PLAZA 5.0)

Identifier: 22.3.1.7.5
Parent bin: Vesicle trafficking > post-Golgi trafficking > clathrin coated vesicle (CCV) machinery > TPLATE cargo co-adaptor complex

Genes assigned to this bin (1):
- CDE07G1201
